One subsystem of AGORA2 Dorea longicatena ERR2221271, a genome-scale metabolic model of Dorea longicatena ERR2221271, version 2.01: 162 reactions and 21 genes (part 1 of 2).

1. anteisoheptadecanoyl-UDP-glucosyltransferase (monoglucosyl)
   1,2-Dianteisoheptadecanoyl-sn-glycerol + UDPglucose ⇌ H+ + Monoglucosyl-1,2 dianteisoheptadecanoylglycerol + UDP  (cytosol)
   Genes: ERR2221271.contigs.RAST.CDS.1892

2. anteisoheptadecanoyl-UDP-glucosyltransferase (diglucosyl)
   Monoglucosyl-1,2 dianteisoheptadecanoylglycerol + UDPglucose ⇌ Diglucosyl-1,2 dianteisoheptadecanoylglycerol + H+ + UDP  (cytosol)
   Genes: ERR2221271.contigs.RAST.CDS.1892

3. 14-methyl-hexa-decanoyl-ACP[acyl-carrier-protein] transferase, EC 2.3.1.180
   14-methyl-hexa-decanoyl-ACP + CoA ⇌ acyl carrier protein + fa12coa,Anteiso-C17:0 CoA Anteisoheptadecanoyl-CoA  (cytosol)
   Genes: ERR2221271.contigs.RAST.CDS.2261

4. 2-methylbutanoyl-CoA[acyl-carrier-protein] transferase, EC 2.3.1.180
   2-methylbutanoyl-CoA(4-) + acyl carrier protein ⇌ 2-methylbutanoyl-ACP,2-methylbutyryl-ACP + CoA  (cytosol)
   Genes: ERR2221271.contigs.RAST.CDS.2261

5. 12-methyl-tetra-decanoyl-ACP[acyl-carrier-protein] transferase, EC 2.3.1.180
   12-methyl-tetra-decanoyl-ACP + CoA ⇌ acyl carrier protein + fa4coa,Anteiso-C15:0 CoA Anteisopentadecanoyl-CoA  (cytosol)
   Genes: ERR2221271.contigs.RAST.CDS.2261

6. 2-methylpropionyl-CoA[acyl-carrier-protein] transferase, EC 2.3.1.180
   acyl carrier protein + isobutyryl-CoA(4-) ⇌ 2-methylpropionyl-ACP,isobutyryl-ACP + CoA  (cytosol)
   Genes: ERR2221271.contigs.RAST.CDS.2261

7. 14-methyl-pentadecanoyl-ACP[acyl-carrier-protein] transferase, EC 2.3.1.180
   14-methyl-pentadecanoyl-ACP + CoA ⇌ acyl carrier protein + fa6coa,Iso-C16:0 CoA Isohexadecanoyl-CoA  (cytosol)
   Genes: ERR2221271.contigs.RAST.CDS.2261

8. 15-methyl-hexa-decanoyl-ACP[acyl-carrier-protein] transferase, EC 2.3.1.180
   15-methyl-hexa-decanoyl-ACP + CoA ⇌ acyl carrier protein + fa11coa, Iso-C17:0 CoA Isoheptadecanoyl-CoA  (cytosol)
   Genes: ERR2221271.contigs.RAST.CDS.2261

9. 13-methyl-tetra-decanoyl-ACP[acyl-carrier-protein] transferase, EC 2.3.1.180
   13-methyl-tetra-decanoyl-ACP + CoA ⇌ acyl carrier protein + fa3coa,Iso-C15:0 CoA Isopentadecanoyl-CoA  (cytosol)
   Genes: ERR2221271.contigs.RAST.CDS.2261

10. 12-methyl-tridecanoyl-ACP[acyl-carrier-protein] transferase, EC 2.3.1.180
   12-methyl-tridecanoyl-ACP + CoA ⇌ acyl carrier protein + fa1coa,Iso-C14:0 CoA Isotetradecanoyl-CoA  (cytosol)
   Genes: ERR2221271.contigs.RAST.CDS.2261

11. 3-methylbutanoyl-CoA[acyl-carrier-protein] transferase, EC 2.3.1.180
   acyl carrier protein + Isovaleryl-CoA ⇌ 3-methylbutanoyl-ACP,isovaleryl-ACP + CoA  (cytosol)
   Genes: ERR2221271.contigs.RAST.CDS.2261

12. hexadecanoyl-ACP[acyl-carrier-protein] transferase, EC 2.3.1.180
   CoA + Palmitoyl-ACP (n-C16:0ACP) ⇌ acyl carrier protein + Palmitoyl-CoA (n-C16:0CoA)  (cytosol)
   Genes: ERR2221271.contigs.RAST.CDS.2261

13. stearyl-ACP[acyl-carrier-protein] transferase, EC 2.3.1.180
   CoA + Octadecanoyl-ACP (n-C18:0ACP) ⇌ acyl carrier protein + Stearoyl-CoA (n-C18:0CoA)  (cytosol)
   Genes: ERR2221271.contigs.RAST.CDS.2261

14. tetradecanoyl-ACP[acyl-carrier-protein] transferase, EC 2.3.1.180
   CoA + Myristoyl-ACP (n-C14:0ACP) ⇌ acyl carrier protein + Tetradecanoyl-CoA (n-C14:0CoA)  (cytosol)
   Genes: ERR2221271.contigs.RAST.CDS.2261

15. myristoyl-1-acylglycerol-3-phosphate O-acyltransferase, EC 2.3.1.51
   1-tetradecanoyl-sn-glycerol 3-phosphate + Tetradecanoyl-CoA (n-C14:0CoA) → CoA + 1,2-ditetradecanoyl-sn-glycerol 3-phosphate  (cytosol)
   Genes: ERR2221271.contigs.RAST.CDS.2553 or ERR2221271.contigs.RAST.CDS.181

16. CDP-diacylglycerol synthetase (n-C14:0), EC 2.7.7.41
   CTP + H+ + 1,2-ditetradecanoyl-sn-glycerol 3-phosphate → CDP-1,2-ditetradecanoylglycerol + Diphosphate  (cytosol)
   Genes: ERR2221271.contigs.RAST.CDS.284

17. Phosphatidylglycerol synthase (n-C14:0), EC 2.7.8.5
   CDP-1,2-ditetradecanoylglycerol + Glycerol 3-phosphate → CMP + H+ + Phosphatidylglycerophosphate (ditetradecanoyl, n-C14:0)  (cytosol)
   Genes: ERR2221271.contigs.RAST.CDS.1681 or ERR2221271.contigs.RAST.CDS.41

18. phosphatidylglycerol phosphate phosphatase (n-C14:0), EC 3.1.3.27
   H2O + Phosphatidylglycerophosphate (ditetradecanoyl, n-C14:0) → Phosphatidylglycerol (ditetradecanoyl, n-C14:0) + phosphate  (cytosol)
   Genes: ERR2221271.contigs.RAST.CDS.1804

19. myristoyl-cardiolipin synthase, EC 2.7.8.-
   2 Phosphatidylglycerol (ditetradecanoyl, n-C14:0) ⇌ cardiolipin (tetratetradecanoyl, n-C14:0) + Glycerol  (cytosol)
   Genes: ERR2221271.contigs.RAST.CDS.1847 or ERR2221271.contigs.RAST.CDS.261 or ERR2221271.contigs.RAST.CDS.3244 or ERR2221271.contigs.RAST.CDS.67

20. palmitoyl-cardiolipin synthase, EC 2.7.8.-
   2 Phosphatidylglycerol (dihexadecanoyl, n-C16:0) ⇌ cardiolipin (tetrahexadecanoyl, n-C16:0) + Glycerol  (cytosol)
   Genes: ERR2221271.contigs.RAST.CDS.3244 or ERR2221271.contigs.RAST.CDS.1847 or ERR2221271.contigs.RAST.CDS.261 or ERR2221271.contigs.RAST.CDS.67

21. stearoyl-cardiolipin synthase, EC 2.7.8.-
   2 Phosphatidylglycerol (dioctadecanoyl, n-C18:0) ⇌ cardiolipin (tetraoctadecanoyl, n-C18:0) + Glycerol  (cytosol)
   Genes: ERR2221271.contigs.RAST.CDS.3244 or ERR2221271.contigs.RAST.CDS.1847 or ERR2221271.contigs.RAST.CDS.261 or ERR2221271.contigs.RAST.CDS.67

22. anteisopentadecanoyl-cardiolipin synthase, EC 2.7.8.-
   2 Phosphatidylglycerol (12-methyl-tetradecanoyl, anteiso-C15) ⇌ cardiolipin (12-methyl-tetradecanoyl, anteiso-C15) + Glycerol  (cytosol)
   Genes: ERR2221271.contigs.RAST.CDS.1847 or ERR2221271.contigs.RAST.CDS.261 or ERR2221271.contigs.RAST.CDS.3244 or ERR2221271.contigs.RAST.CDS.67

23. anteisoheptadecanoyl-cardiolipin synthase, EC 2.7.8.-
   2 Phosphatidylglycerol (14-methyl-hexadecanoyl, anteiso-C17) ⇌ cardiolipin (14-methyl-hexadecanoyl, anteiso-C17) + Glycerol  (cytosol)
   Genes: ERR2221271.contigs.RAST.CDS.1847 or ERR2221271.contigs.RAST.CDS.261 or ERR2221271.contigs.RAST.CDS.3244 or ERR2221271.contigs.RAST.CDS.67

24. isotetradecanoyl-cardiolipin synthase, EC 2.7.8.-
   2 Phosphatidylglycerol (12-methyltridecanoyl, iso-C14) ⇌ cardiolipin (12-methyl-tridecanoyl, iso-C14) + Glycerol  (cytosol)
   Genes: ERR2221271.contigs.RAST.CDS.261 or ERR2221271.contigs.RAST.CDS.1847 or ERR2221271.contigs.RAST.CDS.3244 or ERR2221271.contigs.RAST.CDS.67

25. isopentadecanoyl-cardiolipin synthase, EC 2.7.8.-
   2 Phosphatidylglycerol (13-methyltetradecanoyl, iso-C15) ⇌ cardiolipin (13-methyl-tetradecanoyl, iso-C15) + Glycerol  (cytosol)
   Genes: ERR2221271.contigs.RAST.CDS.67 or ERR2221271.contigs.RAST.CDS.261 or ERR2221271.contigs.RAST.CDS.1847 or ERR2221271.contigs.RAST.CDS.3244

26. isohexadecanoyl-cardiolipin synthase, EC 2.7.8.-
   2 Phosphatidylglycerol (14-methylpentadecanoyl, iso-C16) ⇌ cardiolipin (14-methyl-pentadecanoyl, iso-C16) + Glycerol  (cytosol)
   Genes: ERR2221271.contigs.RAST.CDS.67 or ERR2221271.contigs.RAST.CDS.1847 or ERR2221271.contigs.RAST.CDS.261 or ERR2221271.contigs.RAST.CDS.3244

27. isoheptadecanoyl-cardiolipin synthase, EC 2.7.8.-
   2 Phosphatidylglycerol (15-methyl-hexadecanoyl, iso-C17) ⇌ cardiolipin (15-methyl-hexadecanoyl, iso-C17) + Glycerol  (cytosol)
   Genes: ERR2221271.contigs.RAST.CDS.3244 or ERR2221271.contigs.RAST.CDS.261 or ERR2221271.contigs.RAST.CDS.1847 or ERR2221271.contigs.RAST.CDS.67

28. Glycerol dehydrogenase, EC 1.1.1.6
   Glycerol + NAD+ → glycerone + H+ + NADH  (cytosol)
   Genes: ERR2221271.contigs.RAST.CDS.469

29. Glycerol Kinase, EC 2.7.1.30
   ATP + Glycerol → ADP + Glycerol 3-phosphate + H+  (cytosol)
   Genes: ERR2221271.contigs.RAST.CDS.452

30. glycerol-3-phosphate acyltransferase (C12:0), EC 2.3.1.15
   Dodecanoyl-ACP (n-C12:0ACP) + Glycerol 3-phosphate → 1-acyl-sn-glycerol 3-phosphate(2-) + acyl carrier protein  (cytosol)
   Genes: ERR2221271.contigs.RAST.CDS.214 and ERR2221271.contigs.RAST.CDS.1656

31. 1-tetradecanoyl-sn-glycerol 3-phosphate O-acyltransferase (n-C12:0), EC 2.3.1.51
   1-acyl-sn-glycerol 3-phosphate(2-) + Dodecanoyl-ACP (n-C12:0ACP) → acyl carrier protein + 1,2-didodecanoyl-sn-glycerol 3-phosphate  (cytosol)
   Genes: ERR2221271.contigs.RAST.CDS.2553 or ERR2221271.contigs.RAST.CDS.181

32. CDP-diacylglycerol synthetase (n-C12:0), EC 2.7.7.41
   CTP + H+ + 1,2-didodecanoyl-sn-glycerol 3-phosphate → CDP-1,2-didodecanoylglycerol + Diphosphate  (cytosol)
   Genes: ERR2221271.contigs.RAST.CDS.284

33. Phosphatidylglycerol synthase (n-C12:0), EC 2.7.8.5
   CDP-1,2-didodecanoylglycerol + Glycerol 3-phosphate → CMP + H+ + Phosphatidylglycerophosphate (didodecanoyl, n-C12:0)  (cytosol)
   Genes: ERR2221271.contigs.RAST.CDS.41 or ERR2221271.contigs.RAST.CDS.1681

34. phosphatidylglycerol phosphate phosphatase (n-C14:0), EC 3.1.3.27
   H2O + Phosphatidylglycerophosphate (didodecanoyl, n-C12:0) → Phosphatidylglycerol (didodecanoyl, n-C12:0) + phosphate  (cytosol)
   Genes: ERR2221271.contigs.RAST.CDS.1804

35. Lysophospholipase L1 (2-acylglycerophosphotidate, n-C12:0), EC 3.1.1.5
   1-acyl-sn-glycerol 3-phosphate(2-) + H2O → laurate + Glycerol 3-phosphate + H+  (cytosol)
   Genes: ERR2221271.contigs.RAST.CDS.2494 or ERR2221271.contigs.RAST.CDS.2711

36. glycerol-3-phosphate acyltransferase (C14:0), EC 2.3.1.15
   Glycerol 3-phosphate + Myristoyl-ACP (n-C14:0ACP) → 1-tetradecanoyl-sn-glycerol 3-phosphate + acyl carrier protein  (cytosol)
   Genes: ERR2221271.contigs.RAST.CDS.214 and ERR2221271.contigs.RAST.CDS.1656

37. 1-tetradecanoyl-sn-glycerol 3-phosphate O-acyltransferase (n-C14:0), EC 2.3.1.51
   1-tetradecanoyl-sn-glycerol 3-phosphate + Myristoyl-ACP (n-C14:0ACP) → acyl carrier protein + 1,2-ditetradecanoyl-sn-glycerol 3-phosphate  (cytosol)
   Genes: ERR2221271.contigs.RAST.CDS.181 or ERR2221271.contigs.RAST.CDS.2553

38. Lysophospholipase L1 (2-acylglycerophosphotidate, n-C14:0), EC 3.1.1.5
   1-tetradecanoyl-sn-glycerol 3-phosphate + H2O → Glycerol 3-phosphate + H+ + tetradecanoate (n-C14:0)  (cytosol)
   Genes: ERR2221271.contigs.RAST.CDS.2711 or ERR2221271.contigs.RAST.CDS.2494

39. glycerol-3-phosphate acyltransferase (C14:1), EC 2.3.1.15
   Glycerol 3-phosphate + cis-tetradec-7-enoyl-[acyl-carrier protein] (n-C14:1) → 1-tetradec-7-enoyl-sn-glycerol 3-phosphate + acyl carrier protein  (cytosol)
   Genes: ERR2221271.contigs.RAST.CDS.1656 and ERR2221271.contigs.RAST.CDS.214

40. 1-tetradec-7-enoyl-sn-glycerol 3-phosphate O-acyltransferase (n-C14:1), EC 2.3.1.51
   1-tetradec-7-enoyl-sn-glycerol 3-phosphate + cis-tetradec-7-enoyl-[acyl-carrier protein] (n-C14:1) → acyl carrier protein + 1,2-ditetradec-7-enoyl-sn-glycerol 3-phosphate  (cytosol)
   Genes: ERR2221271.contigs.RAST.CDS.181 or ERR2221271.contigs.RAST.CDS.2553

41. CDP-diacylglycerol synthetase (n-C14:1), EC 2.7.7.41
   CTP + H+ + 1,2-ditetradec-7-enoyl-sn-glycerol 3-phosphate → CDP-1,2-ditetradec-7-enoylglycerol + Diphosphate  (cytosol)
   Genes: ERR2221271.contigs.RAST.CDS.284

42. Phosphatidylglycerol synthase (n-C14:1), EC 2.7.8.5
   CDP-1,2-ditetradec-7-enoylglycerol + Glycerol 3-phosphate → CMP + H+ + Phosphatidylglycerophosphate (ditetradec-7-enoyl, n-C14:1)  (cytosol)
   Genes: ERR2221271.contigs.RAST.CDS.41 or ERR2221271.contigs.RAST.CDS.1681

43. phosphatidylglycerol phosphate phosphatase (n-C14:1), EC 3.1.3.27
   H2O + Phosphatidylglycerophosphate (ditetradec-7-enoyl, n-C14:1) → Phosphatidylglycerol (ditetradec-7-enoyl, n-C14:1) + phosphate  (cytosol)
   Genes: ERR2221271.contigs.RAST.CDS.1804

44. Lysophospholipase L1 (2-acylglycerophosphotidate, n-C14:1), EC 3.1.1.5
   1-tetradec-7-enoyl-sn-glycerol 3-phosphate + H2O → Glycerol 3-phosphate + H+ + tetradecenoate (n-C14:1)  (cytosol)
   Genes: ERR2221271.contigs.RAST.CDS.2711 or ERR2221271.contigs.RAST.CDS.2494

45. glycerol-3-phosphate acyltransferase (C16:0), EC 2.3.1.15
   Glycerol 3-phosphate + Palmitoyl-ACP (n-C16:0ACP) → 1-hexadecanoyl-sn-glycerol 3-phosphate + acyl carrier protein  (cytosol)
   Genes: ERR2221271.contigs.RAST.CDS.1656 and ERR2221271.contigs.RAST.CDS.214

46. palmitoyl-1-acylglycerol-3-phosphate O-acyltransferase, EC 2.3.1.51
   1-hexadecanoyl-sn-glycerol 3-phosphate + Palmitoyl-CoA (n-C16:0CoA) → CoA + 1,2-dihexadecanoyl-sn-glycerol 3-phosphate  (cytosol)
   Genes: ERR2221271.contigs.RAST.CDS.181 or ERR2221271.contigs.RAST.CDS.2553

47. CDP-diacylglycerol synthetase (n-C16:0), EC 2.7.7.41
   CTP + H+ + 1,2-dihexadecanoyl-sn-glycerol 3-phosphate → CDP-1,2-dihexadecanoylglycerol + Diphosphate  (cytosol)
   Genes: ERR2221271.contigs.RAST.CDS.284

48. Phosphatidylglycerol synthase (n-C16:0), EC 2.7.8.5
   CDP-1,2-dihexadecanoylglycerol + Glycerol 3-phosphate → CMP + H+ + Phosphatidylglycerophosphate (dihexadecanoyl, n-C16:0)  (cytosol)
   Genes: ERR2221271.contigs.RAST.CDS.1681 or ERR2221271.contigs.RAST.CDS.41

49. phosphatidylglycerol phosphate phosphatase (n-C16:0), EC 3.1.3.27
   H2O + Phosphatidylglycerophosphate (dihexadecanoyl, n-C16:0) → Phosphatidylglycerol (dihexadecanoyl, n-C16:0) + phosphate  (cytosol)
   Genes: ERR2221271.contigs.RAST.CDS.1804

50. 1-hexadecanoyl-sn-glycerol 3-phosphate O-acyltransferase (n-C16:0), EC 2.3.1.51
   1-hexadecanoyl-sn-glycerol 3-phosphate + Palmitoyl-ACP (n-C16:0ACP) → acyl carrier protein + 1,2-dihexadecanoyl-sn-glycerol 3-phosphate  (cytosol)
   Genes: ERR2221271.contigs.RAST.CDS.2553 or ERR2221271.contigs.RAST.CDS.181

51. Lysophospholipase L1 (2-acylglycerophosphotidate, n-C16:0), EC 3.1.1.5
   1-hexadecanoyl-sn-glycerol 3-phosphate + H2O → Glycerol 3-phosphate + H+ + Hexadecanoate (n-C16:0)  (cytosol)
   Genes: ERR2221271.contigs.RAST.CDS.2494 or ERR2221271.contigs.RAST.CDS.2711

52. glycerol-3-phosphate acyltransferase (C16:1), EC 2.3.1.15
   Glycerol 3-phosphate + cis-hexadec-9-enoyl-[acyl-carrier protein] (n-C16:1) → 1-hexadec-9-enoyl-sn-glycerol 3-phosphate + acyl carrier protein  (cytosol)
   Genes: ERR2221271.contigs.RAST.CDS.1656 and ERR2221271.contigs.RAST.CDS.214

53. 1-hexadec-7-enoyl-sn-glycerol 3-phosphate O-acyltransferase (n-C16:1), EC 2.3.1.51
   1-hexadec-9-enoyl-sn-glycerol 3-phosphate + cis-hexadec-9-enoyl-[acyl-carrier protein] (n-C16:1) → acyl carrier protein + 1,2-dihexadec-9-enoyl-sn-glycerol 3-phosphate  (cytosol)
   Genes: ERR2221271.contigs.RAST.CDS.181 or ERR2221271.contigs.RAST.CDS.2553

54. CDP-diacylglycerol synthetase (n-C16:1), EC 2.7.7.41
   CTP + H+ + 1,2-dihexadec-9-enoyl-sn-glycerol 3-phosphate → CDP-1,2-dihexadec-9-enoylglycerol + Diphosphate  (cytosol)
   Genes: ERR2221271.contigs.RAST.CDS.284

55. Phosphatidylglycerol synthase (n-C16:1), EC 2.7.8.5
   CDP-1,2-dihexadec-9-enoylglycerol + Glycerol 3-phosphate → CMP + H+ + Phosphatidylglycerophosphate (dihexadec-9-enoyl, n-C16:1)  (cytosol)
   Genes: ERR2221271.contigs.RAST.CDS.1681 or ERR2221271.contigs.RAST.CDS.41

56. phosphatidylglycerol phosphate phosphatase (n-C16:1), EC 3.1.3.27
   H2O + Phosphatidylglycerophosphate (dihexadec-9-enoyl, n-C16:1) → Phosphatidylglycerol (dihexadec-9-enoyl, n-C16:1) + phosphate  (cytosol)
   Genes: ERR2221271.contigs.RAST.CDS.1804

57. Lysophospholipase L1 (2-acylglycerophosphotidate, n-C16:1), EC 3.1.1.5
   1-hexadec-9-enoyl-sn-glycerol 3-phosphate + H2O → Glycerol 3-phosphate + H+ + Hexadecenoate (n-C16:1)  (cytosol)
   Genes: ERR2221271.contigs.RAST.CDS.2494 or ERR2221271.contigs.RAST.CDS.2711

58. glycerol-3-phosphate acyltransferase (C18:0), EC 2.3.1.15
   Glycerol 3-phosphate + Octadecanoyl-ACP (n-C18:0ACP) → 1-octadecanoyl-sn-glycerol 3-phosphate + acyl carrier protein  (cytosol)
   Genes: ERR2221271.contigs.RAST.CDS.214 and ERR2221271.contigs.RAST.CDS.1656

59. stearoyl-1-acylglycerol-3-phosphate O-acyltransferase, EC 2.3.1.51
   1-octadecanoyl-sn-glycerol 3-phosphate + Stearoyl-CoA (n-C18:0CoA) → CoA + 1,2-dioctadecanoyl-sn-glycerol 3-phosphate  (cytosol)
   Genes: ERR2221271.contigs.RAST.CDS.2553 or ERR2221271.contigs.RAST.CDS.181

60. CDP-diacylglycerol synthetase (n-C18:0), EC 2.7.7.41
   CTP + H+ + 1,2-dioctadecanoyl-sn-glycerol 3-phosphate → CDP-1,2-dioctadecanoylglycerol + Diphosphate  (cytosol)
   Genes: ERR2221271.contigs.RAST.CDS.284

61. Phosphatidylglycerol synthase (n-C18:0), EC 2.7.8.5
   CDP-1,2-dioctadecanoylglycerol + Glycerol 3-phosphate → CMP + H+ + Phosphatidylglycerophosphate (dioctadecanoyl, n-C18:0)  (cytosol)
   Genes: ERR2221271.contigs.RAST.CDS.1681 or ERR2221271.contigs.RAST.CDS.41

62. phosphatidylglycerol phosphate phosphatase (n-C18:0), EC 3.1.3.27
   H2O + Phosphatidylglycerophosphate (dioctadecanoyl, n-C18:0) → Phosphatidylglycerol (dioctadecanoyl, n-C18:0) + phosphate  (cytosol)
   Genes: ERR2221271.contigs.RAST.CDS.1804

63. Phosphatidylserine syntase (n-C18:0), EC 2.7.8.8
   CDP-1,2-dioctadecanoylglycerol + L-serine → CMP + H+ + phosphatidylserine (dioctadecanoyl, n-C18:0)  (cytosol)

64. Phosphatidylserine decarboxylase (n-C18:0), EC 4.1.1.65
   H+ + phosphatidylserine (dioctadecanoyl, n-C18:0) → CO2 + phosphatidylethanolamine (dioctadecanoyl, n-C18:0)  (cytosol)

65. 1-octadecanoyl-sn-glycerol 3-phosphate O-acyltransferase (n-C18:0), EC 2.3.1.51
   1-octadecanoyl-sn-glycerol 3-phosphate + Octadecanoyl-ACP (n-C18:0ACP) → acyl carrier protein + 1,2-dioctadecanoyl-sn-glycerol 3-phosphate  (cytosol)
   Genes: ERR2221271.contigs.RAST.CDS.181 or ERR2221271.contigs.RAST.CDS.2553

66. Lysophospholipase L1 (2-acylglycerophosphotidate, n-C18:0), EC 3.1.1.5
   1-octadecanoyl-sn-glycerol 3-phosphate + H2O → Glycerol 3-phosphate + H+ + octadecanoate (n-C18:0)  (cytosol)
   Genes: ERR2221271.contigs.RAST.CDS.2494 or ERR2221271.contigs.RAST.CDS.2711

67. glycerol-3-phosphate acyltransferase (C18:1), EC 2.3.1.15
   Glycerol 3-phosphate + cis-octadec-11-enoyl-[acyl-carrier protein] (n-C18:1) → 1-octadec-11-enoyl-sn-glycerol 3-phosphate + acyl carrier protein  (cytosol)
   Genes: ERR2221271.contigs.RAST.CDS.214 and ERR2221271.contigs.RAST.CDS.1656

68. 1-octadec-7-enoyl-sn-glycerol 3-phosphate O-acyltransferase (n-C18:1), EC 2.3.1.51
   1-octadec-11-enoyl-sn-glycerol 3-phosphate + cis-octadec-11-enoyl-[acyl-carrier protein] (n-C18:1) → acyl carrier protein + 1,2-dioctadec-11-enoyl-sn-glycerol 3-phosphate  (cytosol)
   Genes: ERR2221271.contigs.RAST.CDS.2553 or ERR2221271.contigs.RAST.CDS.181

69. CDP-diacylglycerol synthetase (n-C18:1), EC 2.7.7.41
   CTP + H+ + 1,2-dioctadec-11-enoyl-sn-glycerol 3-phosphate → CDP-1,2-dioctadec-11-enoylglycerol + Diphosphate  (cytosol)
   Genes: ERR2221271.contigs.RAST.CDS.284

70. Phosphatidylglycerol synthase (n-C18:1), EC 2.7.8.5
   CDP-1,2-dioctadec-11-enoylglycerol + Glycerol 3-phosphate → CMP + H+ + Phosphatidylglycerophosphate (dioctadec-11-enoyl, n-C18:1)  (cytosol)
   Genes: ERR2221271.contigs.RAST.CDS.41 or ERR2221271.contigs.RAST.CDS.1681

71. phosphatidylglycerol phosphate phosphatase (n-C18:1), EC 3.1.3.27
   H2O + Phosphatidylglycerophosphate (dioctadec-11-enoyl, n-C18:1) → Phosphatidylglycerol (dioctadec-11-enoyl, n-C18:1) + phosphate  (cytosol)
   Genes: ERR2221271.contigs.RAST.CDS.1804

72. Lysophospholipase L1 (2-acylglycerophosphotidate, n-C18:1), EC 3.1.1.5
   1-octadec-11-enoyl-sn-glycerol 3-phosphate + H2O → Glycerol 3-phosphate + H+ + octadecenoate (n-C18:1)  (cytosol)
   Genes: ERR2221271.contigs.RAST.CDS.2711 or ERR2221271.contigs.RAST.CDS.2494

73. anteisopentadecanoyl-glycerol-3-phosphate O-acyltransferase, EC 2.3.1.15
   fa4coa,Anteiso-C15:0 CoA Anteisopentadecanoyl-CoA + Glycerol 3-phosphate + H+ → 1-anteisopentadecanoyl-sn-glycerol 3-phosphate (12-methyl-tetradecanoyl, anteiso-C15) + CoA  (cytosol)
   Genes: ERR2221271.contigs.RAST.CDS.214 and ERR2221271.contigs.RAST.CDS.1656

74. anteisopentadecanoyl-1-acylglycerol-3-phosphate O-acyltransferase, EC 2.3.1.51
   1-anteisopentadecanoyl-sn-glycerol 3-phosphate (12-methyl-tetradecanoyl, anteiso-C15) + fa4coa,Anteiso-C15:0 CoA Anteisopentadecanoyl-CoA → CoA + H+ + 1,2-dianteisopentadecanoyl-sn-glycerol 3-phosphate (12-methyl-tetradecanoyl, anteiso-C15)  (cytosol)
   Genes: ERR2221271.contigs.RAST.CDS.181 or ERR2221271.contigs.RAST.CDS.2553

75. anteisopentadecanoyl-phosphatidate cytidylyltransferase, EC 2.7.7.41
   CTP + H+ + 1,2-dianteisopentadecanoyl-sn-glycerol 3-phosphate (12-methyl-tetradecanoyl, anteiso-C15) → CDP-1,2-dianteisopentadecanoylglycerol (12-methyl-tetradecanoyl, anteiso-C15) + Diphosphate  (cytosol)
   Genes: ERR2221271.contigs.RAST.CDS.284

76. anteisopentadecanoyl-CDPdiacylglycerolsn-glycerol-3-phosphate 3-phosphatidyltransferase, EC 2.7.8.5
   CDP-1,2-dianteisopentadecanoylglycerol (12-methyl-tetradecanoyl, anteiso-C15) + Glycerol 3-phosphate → CMP + H+ + Phosphatidylglycerophosphate (12-methyl-tetradecanoyl, anteiso-C15)  (cytosol)
   Genes: ERR2221271.contigs.RAST.CDS.1681 or ERR2221271.contigs.RAST.CDS.41

77. anteisopentadecanoyl-Phosphatidylglycerophosphate phosphohydrolase, EC 3.1.3.27
   H2O + Phosphatidylglycerophosphate (12-methyl-tetradecanoyl, anteiso-C15) → Phosphatidylglycerol (12-methyl-tetradecanoyl, anteiso-C15) + phosphate  (cytosol)
   Genes: ERR2221271.contigs.RAST.CDS.1804

78. anteisoheptadecanoyl-glycerol-3-phosphate O-acyltransferase, EC 2.3.1.15
   fa12coa,Anteiso-C17:0 CoA Anteisoheptadecanoyl-CoA + Glycerol 3-phosphate → 1-anteisoheptadecanoyl-sn-glycerol 3-phosphate (14-methyl-hexadecanoyl, anteiso-C17) + CoA  (cytosol)
   Genes: ERR2221271.contigs.RAST.CDS.1656 and ERR2221271.contigs.RAST.CDS.214

79. anteisoheptadecanoyl-1-acylglycerol-3-phosphate O-acyltransferase, EC 2.3.1.51
   1-anteisoheptadecanoyl-sn-glycerol 3-phosphate (14-methyl-hexadecanoyl, anteiso-C17) + fa12coa,Anteiso-C17:0 CoA Anteisoheptadecanoyl-CoA → CoA + 1,2-dianteisoheptadecanoyl-sn-glycerol 3-phosphate (14-methyl-hexadecanoyl, anteiso-C17)  (cytosol)
   Genes: ERR2221271.contigs.RAST.CDS.2553 or ERR2221271.contigs.RAST.CDS.181

80. anteisoheptadecanoyl-phosphatidate cytidylyltransferase, EC 2.7.7.41
   CTP + H+ + 1,2-dianteisoheptadecanoyl-sn-glycerol 3-phosphate (14-methyl-hexadecanoyl, anteiso-C17) → CDP-1,2-dianteisoheptadecanoylglycerol (14-methyl-hexadecanoyl, anteiso-C17) + Diphosphate  (cytosol)
   Genes: ERR2221271.contigs.RAST.CDS.284

81. anteisoheptadecanoyl-CDPdiacylglycerolsn-glycerol-3-phosphate 3-phosphatidyltransferase, EC 2.7.8.5
   CDP-1,2-dianteisoheptadecanoylglycerol (14-methyl-hexadecanoyl, anteiso-C17) + Glycerol 3-phosphate → CMP + H+ + Phosphatidylglycerophosphate (14-methyl-hexadecanoyl, anteiso-C17)  (cytosol)
   Genes: ERR2221271.contigs.RAST.CDS.1681 or ERR2221271.contigs.RAST.CDS.41

82. anteisoheptadecanoyl-Phosphatidylglycerophosphate phosphohydrolase, EC 3.1.3.27
   H2O + Phosphatidylglycerophosphate (14-methyl-hexadecanoyl, anteiso-C17) → Phosphatidylglycerol (14-methyl-hexadecanoyl, anteiso-C17) + phosphate  (cytosol)
   Genes: ERR2221271.contigs.RAST.CDS.1804

Subsystem: Glycerophospholipid metabolism